Pathway: Methane metabolism - Methanosarcina sediminis Mfa9
KEGG pathway msds00680
Organism: Methanosarcina sediminis Mfa9
Genes are placed on KEGG's reference pathway by orthology. The organism may not use every step.
Only part of this genome's gene assignments is listed here.
Class: Metabolism > Energy metabolism

Methane is metabolized principally by methanotrophs and methanogens in the global carbon cycle. Methanotrophs consume methane as the only source of carbon, while methanogens produce methane as a metabolic byproduct. Methylotrophs, which are microorganisms that can obtain energy for growth by oxidizing one-carbon compounds, such as methanol and methane, are situated between methanotrophs and methanogens. Methanogens can obtain energy for growth by converting a limited number of substrates to methane under anaerobic conditions. Three types of methanogenic pathways are known: CO2 to methane, methanol to methane, and acetate to methane. Methanogens use 2-mercaptoethanesulfonate (CoM; coenzyme M) as the terminal methyl carrier in methanogenesis and have four enzymes for CoM biosynthesis. Coenzyme B-Coenzyme M heterodisulfide reductase (Hdr), requiring for the final reaction steps of methanogenic pathway, is divided into two types: cytoplasmic HdrABC in most methanogens and membrane-bound HdrED in Methanosarcina species. In methanotrophs and methyltrophs methane is oxidized to form formaldehyde, which is at the diverging point for further oxidation to CO2 for energy source and assimilation for biosynthesis. There are three pathways that convert formaldehyde to C2 or C3 compounds: serine pathway, ribulose monophosphate pathway, and xylulose monophosphate pathway. The first two pathways are found in prokaryotes and the third is found in yeast. As a special case of methylotrophs, various amines can be used as carbon sources in trimethylamine metabolism.

## Methanogenesis, CO2 => methane (module M00567, complete in this genome)
1. CO2 => Formylmethanofuran. Reaction R03015.
2. Formylmethanofuran => 5-Formyl-5,6,7,8-tetrahydromethanopterin. Formylmethanofuran + 5,6,7,8-Tetrahydromethanopterin <=> Methanofuran + 5-Formyl-5,6,7,8-tetrahydromethanopterin (R03390, EC 2.3.1.101). Catalysed by formylmethanofuran--tetrahydromethanopterin N-formyltransferase: fhcD (ACSAZK_10050).
3. 5-Formyl-5,6,7,8-tetrahydromethanopterin <=> 5,10-Methenyltetrahydromethanopterin. Reaction R03464.
4. 5,10-Methenyltetrahydromethanopterin => 5,10-Methylenetetrahydromethanopterin. Reaction R04456 or R04455.
5. 5,10-Methylenetetrahydromethanopterin => 5-Methyl-5,6,7,8-tetrahydromethanopterin. 5,10-Methylenetetrahydromethanopterin + Reduced coenzyme F420 <=> 5-Methyl-5,6,7,8-tetrahydromethanopterin + Coenzyme F420 (R04464, EC 1.5.98.2). Catalysed by 5,10-methylenetetrahydromethanopterin reductase: mer (ACSAZK_05945).
6. 5-Methyl-5,6,7,8-tetrahydromethanopterin + Coenzyme M <=> 2-(Methylthio)ethanesulfonate. 5-Methyl-5,6,7,8-tetrahydromethanopterin + Coenzyme M + 2 Sodium cation(side 1) <=> 5,6,7,8-Tetrahydromethanopterin + 2-(Methylthio)ethanesulfonate + 2 Sodium cation(side 2) (R04347, EC 7.2.1.4). Catalysed by tetrahydromethanopterin S-methyltransferase subunit C: mtrC (ACSAZK_11220); tetrahydromethanopterin S-methyltransferase subunit D: mtrD (ACSAZK_11225); tetrahydromethanopterin S-methyltransferase subunit E: mtrE (ACSAZK_11230); tetrahydromethanopterin S-methyltransferase subunit G: mtrG (ACSAZK_11200).
7. 2-(Methylthio)ethanesulfonate + Coenzyme B => Methane + Coenzyme M 7-mercaptoheptanoylthreonine-phosphate heterodisulfide. Reaction R04541.
8. Coenzyme M 7-mercaptoheptanoylthreonine-phosphate heterodisulfide => Coenzyme B + Coenzyme M. Coenzyme B + Coenzyme M + 2 Oxidized ferredoxin <=> Coenzyme M 7-mercaptoheptanoylthreonine-phosphate heterodisulfide + 2 Reduced ferredoxin + 2 H+ (R11931, EC 1.8.7.3). Catalysed by heterodisulfide reductase subunit A2: hdrA2 (ACSAZK_00025); heterodisulfide reductase subunit C2: hdrC (ACSAZK_07975); heterodisulfide reductase subunit C1: hdrC (ACSAZK_15060). Alternatively: Coenzyme B + Coenzyme M + 2 Coenzyme F420 + 2 Reduced ferredoxin + 2 H+ <=> Coenzyme M 7-mercaptoheptanoylthreonine-phosphate heterodisulfide + 2 Reduced coenzyme F420 + 2 Oxidized ferredoxin (R11928, EC 1.8.98.4). Catalysed by heterodisulfide reductase subunit A2: hdrA2; heterodisulfide reductase subunit C2: hdrC. Alternatively: Coenzyme B + Coenzyme M + 2 Reduced ferredoxin + 2 H+ <=> Coenzyme M 7-mercaptoheptanoylthreonine-phosphate heterodisulfide + 2 Oxidized ferredoxin + 2 Hydrogen (R11943, EC 1.8.98.5). Catalysed by heterodisulfide reductase subunit A2: hdrA2; heterodisulfide reductase subunit C2: hdrC. Alternatively: Coenzyme B + Coenzyme M + 2 Reduced ferredoxin + 2 CO2 + 2 H+ <=> Coenzyme M 7-mercaptoheptanoylthreonine-phosphate heterodisulfide + 2 Oxidized ferredoxin + 2 Formate (R11944, EC 1.8.98.6). Catalysed by heterodisulfide reductase subunit A2: hdrA2; heterodisulfide reductase subunit C2: hdrC; formate dehydrogenase (coenzyme F420) alpha subunit: fdhF (ACSAZK_00810), fdhF (ACSAZK_16505).

## Serine biosynthesis, glycerate-3P => serine (module M00020, partly present)
1. 3-Phospho-D-glycerate => 3-Phosphonooxypyruvate. 3-Phospho-D-glycerate + NAD+ <=> 3-Phosphonooxypyruvate + NADH + H+ (R01513, EC 1.1.1.95). Catalysed by D-3-phosphoglycerate dehydrogenase / 2-oxoglutarate reductase: serA (ACSAZK_12030).
2. 3-Phosphonooxypyruvate => O-Phospho-L-serine. Reaction R04173.
3. O-Phospho-L-serine => L-Serine. O-Phospho-L-serine + H2O <=> L-Serine + Orthophosphate (R00582, EC 3.1.3.3). Catalysed by phosphoserine phosphatase: serB (ACSAZK_08740).

## Further reactions
- Phosphoenolpyruvate => Oxaloacetate. Orthophosphate + Oxaloacetate <=> H2O + Phosphoenolpyruvate + CO2 (R00345, EC 4.1.1.31). Catalysed by phosphoenolpyruvate carboxylase: ppcA (ACSAZK_01740).
- Acetyl phosphate <=> Acetyl-CoA. Acetyl-CoA + Orthophosphate <=> CoA + Acetyl phosphate (R00230, EC 2.3.1.8). Catalysed by phosphate acetyltransferase: pta (ACSAZK_14390).
- Acetyl-CoA => 5-Methyl-5,6,7,8-tetrahydromethanopterin. Acetyl-CoA + 5,6,7,8-Tetrahydromethanopterin <=> CoA + 5-Methyl-5,6,7,8-tetrahydromethanopterin + CO (R09096). Catalysed by acetyl-CoA decarbonylase/synthase, CODH/ACS complex subunit beta: cdhC (ACSAZK_06255), cdhC (ACSAZK_06295); acetyl-CoA decarbonylase/synthase, CODH/ACS complex subunit delta: cdhD (ACSAZK_06265), cdhD (ACSAZK_06305).
- (2S)-Lactyl-2-diphospho-5'-guanosine + 7,8-Didemethyl-8-hydroxy-5-deazariboflavin => Coenzyme F420-0. 7,8-Didemethyl-8-hydroxy-5-deazariboflavin + (2S)-Lactyl-2-diphospho-5'-guanosine <=> Coenzyme F420-0 + GMP (R09398, EC 2.7.8.28). Catalysed by LPPG:FO 2-phospho-L-lactate transferase: cofD (ACSAZK_12700).
- L-Tyrosine => Tyramine. L-Tyrosine <=> Tyramine + CO2 (R00736, EC 4.1.1.25). Catalysed by tyrosine decarboxylase / aspartate 1-decarboxylase: mfnA (ACSAZK_10025).
- D-Fructose 1,6-bisphosphate => D-Fructose 6-phosphate. D-Fructose 1,6-bisphosphate + H2O <=> D-Fructose 6-phosphate + Orthophosphate (R00762, EC 3.1.3.11). Catalysed by fructose-1,6-bisphosphatase II: glpX (ACSAZK_14340).
- D-Ribulose 5-phosphate + Formaldehyde <=> D-arabino-Hex-3-ulose 6-phosphate (R05338, EC 4.1.2.43). Catalysed by 3-hexulose-6-phosphate synthase / 6-phospho-3-hexuloisomerase: hxlA (ACSAZK_08875).
- D-arabino-Hex-3-ulose 6-phosphate <=> D-Fructose 6-phosphate (R05339, EC 5.3.1.27). Catalysed by 3-hexulose-6-phosphate synthase / 6-phospho-3-hexuloisomerase: hxlA.
- Methanol => 2-(Methylthio)ethanesulfonate. Methanol + Coenzyme M <=> 2-(Methylthio)ethanesulfonate + H2O (R09098, EC 2.1.1.90). Catalysed by methanol---5-hydroxybenzimidazolylcobamide Co-methyltransferase: mtaB (ACSAZK_08550), mtaB (ACSAZK_11765), mtaB (ACSAZK_16215).
- CO => Acetyl-CoA. Acetyl-CoA + Tetrahydrosarcinapterin <=> CoA + 5-Methyl-H4SPT + CO (R10219). Catalysed by acetyl-CoA decarbonylase/synthase, CODH/ACS complex subunit beta: cdhC; acetyl-CoA decarbonylase/synthase, CODH/ACS complex subunit delta: cdhD.
- 2-Phospho-D-glycerate <=> 3-Phospho-D-glycerate (R01518, EC 5.4.2.12). Catalysed by 2,3-bisphosphoglycerate-independent phosphoglycerate mutase: ACSAZK_10600.
- Enolpyruvoyl-2-diphospho-5'-guanosine + 7,8-Didemethyl-8-hydroxy-5-deazariboflavin => Dehydro coenzyme F420-0. Enolpyruvoyl-2-diphospho-5'-guanosine + 7,8-Didemethyl-8-hydroxy-5-deazariboflavin <=> GMP + Dehydro coenzyme F420-0 (R12648, EC 2.7.8.28). Catalysed by LPPG:FO 2-phospho-L-lactate transferase: cofD.
- Formate => CO2. Formate + Coenzyme F420 <=> CO2 + Reduced coenzyme F420 (R10797, EC 1.17.98.3). Catalysed by formate dehydrogenase (coenzyme F420) alpha subunit: fdhF.
- Links Coenzyme M + 5-Methyl-H4SPT and 2-(Methylthio)ethanesulfonate + Tetrahydrosarcinapterin. 5-Methyl-H4SPT + Coenzyme M + 2 Sodium cation(side 1) <=> Tetrahydrosarcinapterin + 2-(Methylthio)ethanesulfonate + 2 Sodium cation(side 2) (R12291, EC 7.2.1.4). Catalysed by tetrahydromethanopterin S-methyltransferase subunit C: mtrC; tetrahydromethanopterin S-methyltransferase subunit D: mtrD; tetrahydromethanopterin S-methyltransferase subunit E: mtrE; tetrahydromethanopterin S-methyltransferase subunit G: mtrG.
- Acetyl-CoA => Pyruvate. 2 Reduced ferredoxin + Acetyl-CoA + CO2 + 2 H+ <=> 2 Oxidized ferredoxin + Pyruvate + CoA (R01196, EC 1.2.7.1). Catalysed by pyruvate ferredoxin oxidoreductase alpha subunit: porA (ACSAZK_10155).

## Modules complete in this genome
- Methanogenesis, methylamine/dimethylamine/trimethylamine => methane (M00563)
- Methanogenesis, CO2 => methane (M00567)
- Methanofuran biosynthesis (M00935)
